MapMan bin: Amino acid metabolism > biosynthesis > aspartate family > aspartate-derived amino acids > isoleucine > threonine reactive imine intermediate deaminase (RidA)
Species: Helianthus annuus
Database: MapMan bin assignment (PLAZA 5.0)
Identifier: 4.1.2.2.8.1
Parent bin: Amino acid metabolism > biosynthesis > aspartate family > aspartate-derived amino acids > isoleucine

Genes assigned to this bin (2):
- HanXRQChr03g0076521
- HanXRQChr05g0159361
